AGORA2 Enterococcus faecalis ERR2221251: CoA synthesis
Organism: Enterococcus faecalis ERR2221251
8 reactions and 10 genes.

reaction | equation | compartment | EC | gene rule | PMID
acyl-carrier protein synthase | apoprotein + CoA → acyl carrier protein + H+ + adenosine 3,5-bismonophosphate(4-) | cytosol | 2.7.8.7 | ERR2221251.contigs.RAST.CDS.1204 | -
2 dehydropantoate 2 reductase | 2-Dehydropantoate + H+ + NADPH ⇌ NADP+ + (R)-Pantoate | cytosol | 1.1.1.169 | ERR2221251.contigs.RAST.CDS.1396 or ERR2221251.contigs.RAST.CDS.2112 or ERR2221251.contigs.RAST.CDS.1041 or ERR2221251.contigs.RAST.CDS.2689 | -
Pantothenate Kinase | ATP + (R)-Pantothenate → D-4-Phosphopantothenate + ADP + H+ | cytosol | 2.7.1.33 | ERR2221251.contigs.RAST.CDS.622 | -
Phosphopantothenate-Cysteine Ligase | D-4-Phosphopantothenate + ATP + L-cysteine → N-((R)-4-Phosphopantothenoyl)-L-cysteine + AMP + H+ + Diphosphate | cytosol | 6.3.2.-, 6.3.2.5 | ERR2221251.contigs.RAST.CDS.1631 | -
Phosphopantothenoylcysteine Decarboxylase | N-((R)-4-Phosphopantothenoyl)-L-cysteine + H+ → CO2 + Pantetheine 4-phosphate | cytosol | 4.1.1.36 | ERR2221251.contigs.RAST.CDS.1631 and ERR2221251.contigs.RAST.CDS.1632 | -
Phosphopantetheine Adenylyltransferase (Ec 2.7.7.3) | ATP + H+ + Pantetheine 4-phosphate → Dephospho-CoA + Diphosphate | cytosol | - | ERR2221251.contigs.RAST.CDS.2118 | -
Dephospho Coenzyme A Kinase | ATP + Dephospho-CoA → ADP + CoA + H+ | cytosol | 2.7.1.24 | ERR2221251.contigs.RAST.CDS.1234 | -
(R)-4-Phosphopantothenate:L-Cysteine Ligase Ec:6.3.2.5 | D-4-Phosphopantothenate + CTP + L-cysteine → N-((R)-4-Phosphopantothenoyl)-L-cysteine + CMP + H+ + Diphosphate | cytosol | 6.3.2.5 | ERR2221251.contigs.RAST.CDS.1631 | -

Genes: ERR2221251.contigs.RAST.CDS.1204, ERR2221251.contigs.RAST.CDS.1234, ERR2221251.contigs.RAST.CDS.1396, ERR2221251.contigs.RAST.CDS.2112, ERR2221251.contigs.RAST.CDS.1041, ERR2221251.contigs.RAST.CDS.2689, ERR2221251.contigs.RAST.CDS.622, ERR2221251.contigs.RAST.CDS.1631, ERR2221251.contigs.RAST.CDS.1632, ERR2221251.contigs.RAST.CDS.2118